Organism: Chenopodium quinoa

Inferred computationally, by protein orthology, from the curated rice pathway; names of forms and residue numbers follow that pathway's proteins.

Steps (the source gives no order):

(1) Expression of CINV1
Outputs: Homologues of CINV1
Compartment: cytosol
Where:
  Homologues of CINV1 = any of LOC110714144, LOC110731685

(2) Expression of DGL1
Outputs: Homologues of DGL1
Compartment: nucleoplasm
Where:
  Homologues of DGL1 = any of AUR62016705, LOC110722952, LOC110686213, LOC110698497

(3) Expression of GATB
Outputs: LOC110727049
Compartment: mitochondrial matrix

(4) Expression of GLU3
Outputs: Homologues of GLU3
Compartment: plasma membrane
Where:
  Homologues of GLU3 = any of AUR62006601, AUR62000254

(5) Expression of GNA1
Outputs: AUR62006182
Compartment: cytosol

(6) Expression of MOGS
Outputs: Homologues of MOGS
Compartment: endoplasmic reticulum membrane
Where:
  Homologues of MOGS = any of LOC110712428, LOC110710782

(7) Expression of SHB
Outputs: LOC110707295
Compartment: nucleoplasm

(8) Expression of SPR1
Outputs: Homologues of SPR1
Compartment: mitochondrion
Where:
  Homologues of SPR1 = any of AUR62002297, LOC110689258

(9) Expression of TOP1
Outputs: LOC110729120
Compartment: nucleoplasm

(10) Expression of ORC3
Outputs: Homologues of ORC3
Compartment: nucleoplasm
Where:
  Homologues of ORC3 = any of LOC110713220, AUR62042764

(11) Proteosomal degradation of IAA13
Inputs: LOC110734416
Compartment: nucleoplasm

(12) Expression of LBD1-8
Outputs: AUR62009724
Compartment: nucleoplasm

Members (20): AUR62000254, AUR62002297, AUR62006182, AUR62006601, AUR62009724, AUR62016705, AUR62042764, LOC110686213, LOC110689258, LOC110698497, LOC110707295, LOC110710782, LOC110712428, LOC110713220, LOC110714144, LOC110722952, LOC110727049, LOC110729120, LOC110731685, LOC110734416

Pathway: Primary root development
Plant Reactome R-CQI-9030654; GO: primary root development (GO:0080022)

Part of: Root structure development